MapMan bin: RNA processing > pre-mRNA splicing > U2-type-intron-specific major spliceosome > U2 small nuclear ribonucleoprotein particle (snRNP) > splicing factor 3B complex > component SF3B1
Species: Zostera marina
Database: MapMan bin assignment (PLAZA 5.0)
Identifier: 16.2.1.2.4.1
Parent bin: RNA processing > pre-mRNA splicing > U2-type-intron-specific major spliceosome > U2 small nuclear ribonucleoprotein particle (snRNP) > splicing factor 3B complex

Genes assigned to this bin (1):
- Zosma05g17360
